Organism: Aleadryas rufinucha. Proteins placed by automatic annotation (unreviewed entries).

Member: gluconokinase (EC 2.7.1.12). Genes: Idnk (ALERUF_R02737, A0A7K8HRL4)
  D-gluconate + ATP = 6-phospho-D-gluconate + ADP + H(+) [RHEA:19433]

Pathway: D-gluconate degradation (carbohydrate acid metabolism) in Aleadryas rufinucha.
